# RNA polymerase - Anaeromicropila herbilytica
KEGG pathway ahb03020
Organism: Anaeromicropila herbilytica (Prokaryotes > Bacteria > Clostridia > Anaeromicropila)
Projected from a reference pathway through KEGG orthologs, so not all of it need apply to this organism.
Class: Genetic Information Processing > Transcription

## Genes
- rpoB (bsdtb5_40770): DNA-directed RNA polymerase subunit beta [K03043; EC 2.7.7.6]
- rpoC (bsdtb5_40760): DNA-directed RNA polymerase subunit beta' [K03046; EC 2.7.7.6]
- bsdtb5_40310: DNA-directed RNA polymerase subunit alpha [K03040; EC 2.7.7.6]
- rpoZ (bsdtb5_28810): DNA-directed RNA polymerase subunit omega [K03060; EC 2.7.7.6]
